Organism: Nonomuraea aridisoli. Proteins placed by automatic annotation (unreviewed entries).

Sub-pathway: L-seryl-tRNA(Sec) from L-serine and tRNA(Sec)
Step 1 of 1: serine--tRNA ligase (EC 6.1.1.11). Genes: serS (C1J01_14070, A0A2W2EPZ1)
  tRNA(Ser) + L-serine + ATP = L-seryl-tRNA(Ser) + AMP + diphosphate + H(+) [RHEA:12292]
  tRNA(Sec) + L-serine + ATP = L-seryl-tRNA(Sec) + AMP + diphosphate + H(+) [RHEA:42580]

Pathway: selenocysteinyl-tRNA(Sec) biosynthesis (aminoacyl-trna biosynthesis) in Nonomuraea aridisoli.
